Tryptophan metabolism - Alcaligenes sp. NLF5-7
KEGG pathway alcn00380
Organism: Alcaligenes sp. NLF5-7 (Prokaryotes > Bacteria > Betaproteobacteria > Alcaligenes)
Derived from the reference map by orthology, which does not show that the pathway is active here.
Only part of this genome's gene assignments is listed here.
Class: Metabolism > Amino acid metabolism

## Reactions
* L-Tryptophan => L-Formylkynurenine. L-Tryptophan + Oxygen <=> L-Formylkynurenine (R00678, EC 1.13.11.11). Catalysed by tryptophan 2,3-dioxygenase: kynA (MID00_09220).
* 3-Hydroxy-L-kynurenine => 3-Hydroxyanthranilate. 3-Hydroxy-L-kynurenine + H2O <=> 3-Hydroxyanthranilate + L-Alanine (R02668, EC 3.7.1.3). Catalysed by kynureninase: MID00_00285, kynU (MID00_05520).
* Indole-3-acetaldehyde => Indole-3-acetate. Indole-3-acetaldehyde + NAD+ + H2O <=> Indole-3-acetate + NADH + H+ (R02678, EC 1.2.1.3). Catalysed by aldehyde dehydrogenase (NAD+): MID00_03730.
* (Indol-3-yl)acetamide => Indole-3-acetate. (Indol-3-yl)acetamide + H2O <=> Indole-3-acetate + Ammonia (R03096, EC 3.5.1.4, 3.5.1.-). Catalysed by amidase: MID00_07160, MID00_17295; indoleacetamide hydrolase: iaaH (MID00_12060).
* 3-Indoleacetonitrile => Indole-3-acetate. 3-Indoleacetonitrile + 2 H2O <=> Indole-3-acetate + Ammonia (R03093, EC 3.5.5.1). Catalysed by nitrilase: MID00_07745, MID00_09840.
* L-Formylkynurenine => Formylanthranilate. L-Formylkynurenine + H2O <=> Formylanthranilate + L-Alanine (R03936, EC 3.7.1.3). Catalysed by kynureninase: MID00_00285, kynU.
* L-Kynurenine => Anthranilate. L-Kynurenine + H2O <=> Anthranilate + L-Alanine (R00987, EC 3.7.1.3). Catalysed by kynureninase: MID00_00285, kynU.
* 2-Oxoadipate => Glutaryl-CoA. 2-Oxoadipate + CoA + NAD+ <=> Glutaryl-CoA + CO2 + NADH + H+ (R01933, EC 1.2.1.-). Catalysed by dihydrolipoyl dehydrogenase: MID00_02505, MID00_17115, lpdA (MID00_17165); 2-oxoglutarate dehydrogenase E2 component (dihydrolipoamide succinyltransferase): odhB (MID00_01840).
* Crotonoyl-CoA => (S)-3-Hydroxybutanoyl-CoA. (S)-3-Hydroxybutanoyl-CoA <=> Crotonoyl-CoA + H2O (R03026, EC 4.2.1.17). Catalysed by 3-hydroxyacyl-CoA dehydrogenase / enoyl-CoA hydratase / 3-hydroxybutyryl-CoA epimerase: MID00_08385.
* (S)-3-Hydroxybutanoyl-CoA => Acetoacetyl-CoA. (S)-3-Hydroxybutanoyl-CoA + NAD+ <=> Acetoacetyl-CoA + NADH + H+ (R01975, EC 1.1.1.35). Catalysed by 3-hydroxyacyl-CoA dehydrogenase / enoyl-CoA hydratase / 3-hydroxybutyryl-CoA epimerase: MID00_08385.
* 5-Hydroxyindoleacetaldehyde => 5-Hydroxyindoleacetate. 5-Hydroxyindoleacetaldehyde + NAD+ + H2O <=> 5-Hydroxyindoleacetate + H+ + NADH (R04903, EC 1.2.1.3). Catalysed by aldehyde dehydrogenase (NAD+): MID00_03730.
